Vitamins and Cofactor Biosynthesis in Pseudomonas taeanensis MS 3
Subsystem of EMBL GEMs Pseudomonas taeanensis MS 3, a genome-scale metabolic model of Pseudomonas taeanensis MS 3. It holds 5 reactions and 3 genes.
The model file names no subsystems; reactions are grouped by the subsystem or pathway that their identifiers have in BiGG, VMH, KEGG or MetaCyc, so a group may be only a fragment of its pathway.

1. Acyl Carrier Protein Synthase, EC 3.6.1.-
   CoA + H2O -> 2 H+ + Pantetheine 4'-phosphate + Adenosine 3',5'-bisphosphate  (cytosol)
   Genes: WP_025165092.1

2. Hydroxymethylpyrimidine kinase (CTP)
   4-Amino-5-hydroxymethyl-2-methylpyrimidine + CTP -> 4-Amino-2-methyl-5-phosphomethylpyrimidine + CDP + H+  (cytosol)
   Genes: WP_025167600.1

3. Hydroxymethylpyrimidine kinase (UTP)
   4-Amino-5-hydroxymethyl-2-methylpyrimidine + UTP -> 4-Amino-2-methyl-5-phosphomethylpyrimidine + H+ + UDP  (cytosol)
   Genes: WP_025167600.1

4. Hydroxymethylpyrimidine kinase (GTP)
   4-Amino-5-hydroxymethyl-2-methylpyrimidine + GTP -> 4-Amino-2-methyl-5-phosphomethylpyrimidine + GDP + H+  (cytosol)
   Genes: WP_025167600.1

5. Phosphopantothenate-cysteine ligase, EC 6.3.2.5
   D-4'-Phosphopantothenate + CTP + L-Cysteine -> N-((R)-4-Phosphopantothenoyl)-L-cysteine + CDP + H+ + Phosphate  (cytosol)
   Genes: WP_025163898.1

Genes: WP_025165092.1, WP_025167600.1, WP_025163898.1